A KEGG organism pathway
Organism: Allorhizobium ampelinum (Prokaryotes > Bacteria > Alphaproteobacteria > Allorhizobium)
The steps and any description are KEGG's general ones. This genome's genes are matched to them by orthology.

## Reaction sequence 1
1. L-Aspartate => Iminoaspartate. L-Aspartate + Oxygen <=> Iminoaspartate + Hydrogen peroxide (R00481, EC 1.4.3.16). Catalysed by L-aspartate oxidase: nadB (Avi_2216), nadB (Avi_2849). Alternatively: L-Aspartate + NAD+ <=> Iminoaspartate + NADH + H+ (R07410, EC 1.4.1.21). Catalysed by aspartate dehydrogenase: Avi_9150. Alternatively: L-Aspartate + NADP+ <=> Iminoaspartate + NADPH + H+ (R07407, EC 1.4.1.21). Catalysed by aspartate dehydrogenase: Avi_9150.
2. Iminoaspartate => Quinolinate. Quinolinate + 2 H2O + Orthophosphate <=> Iminoaspartate + Glycerone phosphate (R04292, EC 2.5.1.72). Catalysed by quinolinate synthase: nadA (Avi_2215).
3. Quinolinate => Nicotinate D-ribonucleotide. Nicotinate D-ribonucleotide + Diphosphate + CO2 <=> Quinolinate + 5-Phospho-alpha-D-ribose 1-diphosphate (R03348, EC 2.4.2.19). Catalysed by nicotinate-nucleotide pyrophosphorylase (carboxylating): nadC (Avi_2217).
4. Nicotinate D-ribonucleotide <=> Deamino-NAD+. ATP + Nicotinate D-ribonucleotide <=> Diphosphate + Deamino-NAD+ (R03005, EC 2.7.7.18). Catalysed by nicotinate-nucleotide adenylyltransferase: nadD (Avi_4279).
5. Deamino-NAD+ => NAD+. ATP + Deamino-NAD+ + Ammonia <=> AMP + Diphosphate + NAD+ (R00189, EC 6.3.1.5). Catalysed by NAD+ synthase: nadE (Avi_2040).

## Further reactions
  Maleamate => Maleic acid. Maleic acid + Ammonia <=> Maleamate + H2O (R03540, EC 3.5.1.107). Catalysed by maleamate amidohydrolase: Avi_7125.
  Maleic acid <=> Fumarate (R01087, EC 5.2.1.1). Catalysed by maleate isomerase: Avi_7410.
  Succinate semialdehyde => Succinate. Succinate semialdehyde + NAD+ + H2O <=> Succinate + NADH + H+ (R00713, EC 1.2.1.16). Catalysed by succinate-semialdehyde dehydrogenase / glutarate-semialdehyde dehydrogenase: attK2 (Avi_5862), attK (Avi_6093), attK (Avi_9222), attK (Avi_8160).
  Succinate semialdehyde => Succinate. Succinate semialdehyde + NADP+ + H2O <=> Succinate + NADPH + H+ (R00714, EC 1.2.1.16, 1.2.1.79). Catalysed by succinate-semialdehyde dehydrogenase / glutarate-semialdehyde dehydrogenase: attK2, attK.
  Nicotinate D-ribonucleotide <=> Nicotinate. Nicotinate D-ribonucleotide + Diphosphate + ADP + Orthophosphate <=> Nicotinate + 5-Phospho-alpha-D-ribose 1-diphosphate + ATP + H2O + H+ (R01724, EC 6.3.4.21). Catalysed by nicotinate phosphoribosyltransferase: pncB (Avi_0250).
  Nicotinate D-ribonucleotide => Nicotinate D-ribonucleoside. Nicotinate D-ribonucleotide + H2O <=> Nicotinate D-ribonucleoside + Orthophosphate (R03346, EC 3.1.3.5). Catalysed by 5'/3'-nucleotidase: surE (Avi_2664); 5'-nucleotidase / UDP-sugar diphosphatase: Avi_3711.
  Nicotinate D-ribonucleoside <=> Nicotinate. Nicotinate D-ribonucleoside + Orthophosphate <=> Nicotinate + alpha-D-Ribose 1-phosphate + H+ (R02295, EC 2.4.2.1). Catalysed by purine-nucleoside phosphorylase: Avi_0263.
  Deamino-NAD+ => Nicotinate D-ribonucleotide. Deamino-NAD+ + H2O <=> AMP + Nicotinate D-ribonucleotide (R03004, EC 3.6.1.22, 3.6.1.9). Catalysed by NAD+ diphosphatase: Avi_0108; nucleoside triphosphate diphosphatase: mazG (Avi_2144).
  Nicotinamide => Nicotinate. Nicotinamide + H2O <=> Nicotinate + Ammonia (R01268, EC 3.5.1.19). Catalysed by nicotinamidase/pyrazinamidase: pncA (Avi_2845).
  NAD+ => Nicotinamide D-ribonucleotide. NAD+ + H2O <=> AMP + Nicotinamide D-ribonucleotide (R00103, EC 3.6.1.22, 3.6.1.9). Catalysed by NAD+ diphosphatase: Avi_0108; nucleoside triphosphate diphosphatase: mazG.
  Nicotinamide D-ribonucleotide <=> NAD+. ATP + Nicotinamide D-ribonucleotide <=> Diphosphate + NAD+ (R00137, EC 2.7.7.18). Catalysed by nicotinate-nucleotide adenylyltransferase: nadD.
  NAD+ => NADP+. ATP + NAD+ <=> ADP + NADP+ (R00104, EC 2.7.1.23). Catalysed by NAD+ kinase: Avi_1804.
  NAD+ <=> NADP+. NADPH + NAD+ <=> NADP+ + NADH (R00112, EC 1.6.1.1). Catalysed by NAD(P) transhydrogenase: sthA (Avi_2476).
  NAD+ <=> NADP+. NADPH + NAD+ + H+ <=> NADP+ + NADH + H+ (R13176, EC 7.1.1.1). Catalysed by proton-translocating NAD(P)+ transhydrogenase subunit alpha: pntA (Avi_3900), pntA (Avi_9219), Avi_9220; proton-translocating NAD(P)+ transhydrogenase subunit beta: pntB (Avi_3899), pntB (Avi_9221).
  Nicotinamide D-ribonucleotide <=> Nicotinamide. Nicotinamide D-ribonucleotide + Diphosphate <=> Nicotinamide + 5-Phospho-alpha-D-ribose 1-diphosphate (R01271, EC 2.4.2.12). Catalysed by nicotinamide phosphoribosyltransferase: Avi_0131.
  Nicotinamide D-ribonucleotide => Nicotinate D-ribonucleotide. Nicotinamide D-ribonucleotide + H2O <=> Nicotinate D-ribonucleotide + Ammonia (R02322, EC 3.5.1.42). Catalysed by nicotinamide-nucleotide amidase: cinA (Avi_2130).
  Nicotinamide D-ribonucleotide => Nicotinamide-beta-riboside. Nicotinamide D-ribonucleotide + H2O <=> Nicotinamide-beta-riboside + Orthophosphate (R02323, EC 3.1.3.5). Catalysed by 5'/3'-nucleotidase: surE; 5'-nucleotidase / UDP-sugar diphosphatase: Avi_3711.
  Nicotinamide-beta-riboside <=> Nicotinamide. Nicotinamide-beta-riboside + Orthophosphate <=> Nicotinamide + alpha-D-Ribose 1-phosphate (R02294, EC 2.4.2.1). Catalysed by purine-nucleoside phosphorylase: Avi_0263.

Name of this pathway: Nicotinate and nicotinamide metabolism - Allorhizobium ampelinum
KEGG pathway avi00760
Class: Metabolism > Metabolism of cofactors and vitamins

## Modules complete in this genome
  NAD biosynthesis, aspartate => quinolinate => NAD (M00115)
